One subsystem of EMBL GEMs Cephaloticoccus capnophilus CV41, a genome-scale metabolic model of Cephaloticoccus capnophilus CV41: 3 reactions and 3 genes.
The model file names no subsystems; reactions are grouped by the subsystem or pathway that their identifiers have in BiGG, VMH, KEGG or MetaCyc, so a group may be only a fragment of its pathway.

- ATP + L-Glutamate + Ammonium => ADP + L-Glutamine + H+ + Phosphate in the cytosol. Glutamine synthetase (EC 6.3.1.2), encoded by WP_068711273.1.
- L-Glutamate + H2O + NAD+ => 2-Oxoglutarate + H+ + NADH + Ammonium in the cytosol. Glutamate dehydrogenase  NAD (EC 1.4.1.4), encoded by WP_068712760.1.
- L-Glutamate + H2O + NADP+ <=> 2-Oxoglutarate + H+ + NADPH + Ammonium in the cytosol. Glutamate dehydrogenase (NADP) (EC 1.4.1.4), encoded by WP_068711253.1.

Genes: WP_068711273.1, WP_068712760.1, WP_068711253.1

Subsystem: Glutamate metabolism